MapMan bin: Chromatin organisation > histone chaperone activities
Species: Glycine max
Database: MapMan bin assignment (PLAZA 5.0)
Identifier: 12.2
Parent bin: Chromatin organisation
Child terms with annotated genes: Chromatin organisation > histone chaperone activities > CAF1 histone chaperone complex (11); Chromatin organisation > histone chaperone activities > FACT histone chaperone complex (7); Chromatin organisation > histone chaperone activities > HIRA histone chaperone complex (8); Chromatin organisation > histone chaperone activities > histone chaperone (ASF1) (2); Chromatin organisation > histone chaperone activities > histone chaperone (NASP) (3); Chromatin organisation > histone chaperone activities > histone chaperone (NAP) (6); Chromatin organisation > histone chaperone activities > histone chaperone (NRP) (7)

Chromatin organisation > histone chaperone activities > CAF1 histone chaperone complex (11):
- LOC100779302 (WD-40 repeat-containing protein MSI4)
- LOC100784411 (chromatin assembly factor 1 subunit FAS2)
- LOC100786023 (WD-40 repeat-containing protein MSI4)
- LOC100799018 (WD-40 repeat-containing protein MSI3)
- LOC100127416 (MSI1)
- FVE (WD-40 repeat-containing protein MSI4-like)
- LOC100811035 (chromatin assembly factor 1 subunit FAS1)
- LOC547606 (putative FASCIATA2)
- LOC100791834 (WD-40 repeat-containing protein MSI2-like)
- LOC100802884 (chromatin assembly factor 1 subunit FAS1)
- LOC100796217 (WD-40 repeat-containing protein MSI1)

Chromatin organisation > histone chaperone activities > FACT histone chaperone complex (7):
- LOC100792677 (FACT complex subunit SPT16)
- LOC100805034 (FACT complex subunit SSRP1)
- LOC100793201 (FACT complex subunit SPT16)
- LOC100819349 (FACT complex subunit SSRP1)
- LOC100780190 (FACT complex subunit SSRP1)
- LOC100819092 (FACT complex subunit SPT16)
- LOC100785245 (FACT complex subunit SPT16)

Chromatin organisation > histone chaperone activities > HIRA histone chaperone complex (8):
- LOC100778848 (ubinuclein-1)
- LOC100783154 (calcineurin-binding protein 1)
- LOC100783547 (calcineurin-binding protein 1)
- LOC100793966 (ubinuclein-1)
- LOC100795185 (ubinuclein-1)
- LOC100799794 (ubinuclein-1)
- LOC100802265 (protein HIRA)
- LOC100806306 (protein HIRA)

Chromatin organisation > histone chaperone activities > histone chaperone (ASF1) (2):
LOC100305970, LOC100801694

Chromatin organisation > histone chaperone activities > histone chaperone (NASP) (3):
Glyma.06G250700, LOC100776465, LOC100789496

Chromatin organisation > histone chaperone activities > histone chaperone (NAP) (6):
Glyma.13G349200 LOC100778198 LOC100783783 LOC100785314 LOC100818687 SNAP-1

Chromatin organisation > histone chaperone activities > histone chaperone (NRP) (7):
Glyma.03G042100, Glyma.03G042200, Glyma.07G161400, LOC100793432, LOC100808081, LOC100809531, LOC100810307
